Hydrogen sulfide biosynthesis in Mycobacterium shigaense

Class: Sulfur metabolism. Proteins placed by automatic annotation (unreviewed entries).

Sub-pathway: sulfite from sulfate
Step 1 of 3: sulfate adenylyltransferase (EC 2.7.7.4). Genes: cysD (MSG_03704, A0A1Z4ELN6)
  sulfate + ATP + H(+) = adenosine 5'-phosphosulfate + diphosphate [RHEA:18133]
Step 1 of 3: sulfate adenylyltransferase (EC 2.7.7.4); adenylyl-sulfate kinase (EC 2.7.1.25). Genes: cysNC (MSG_03703, A0A1Z4ELI7), cysC (MSG_03820, A0A1Z4EM22)
  sulfate + ATP + H(+) = adenosine 5'-phosphosulfate + diphosphate [RHEA:18133]
  adenosine 5'-phosphosulfate + ATP = 3'-phosphoadenylyl sulfate + ADP + H(+) [RHEA:24152]
